Reactions with no subsystem in Ogataea polymorpha (part 12 of 16)
Subsystem of GAPFILLING (hanpo-GEM), a genome-scale metabolic model of Ogataea polymorpha. It holds 2194 reactions and 362 genes.

1535. phosphatidyl-L-serine (1-16:1, 2-16:1) transport, ER membrane-Golgi membrane (r_3814)
   phosphatidyl-L-serine (1-16:1, 2-16:1) [endoplasmic reticulum membrane] <=> phosphatidyl-L-serine (1-16:1, 2-16:1) [Golgi membrane]
   Note: Modeling reaction required for intercellular transport, gene unknown

1536. phosphatidyl-L-serine (1-18:0, 2-16:1) transport, ER membrane-Golgi membrane (r_3815)
   phosphatidyl-L-serine (1-18:0, 2-16:1) [endoplasmic reticulum membrane] <=> phosphatidyl-L-serine (1-18:0, 2-16:1) [Golgi membrane]
   Note: Modeling reaction required for intercellular transport, gene unknown

1537. phosphatidyl-L-serine (1-18:1, 2-16:1) transport, ER membrane-Golgi membrane (r_3816)
   phosphatidyl-L-serine (1-18:1, 2-16:1) [endoplasmic reticulum membrane] <=> phosphatidyl-L-serine (1-18:1, 2-16:1) [Golgi membrane]
   Note: Modeling reaction required for intercellular transport, gene unknown

1538. phosphatidyl-L-serine (1-16:0, 2-18:1) transport, ER membrane-Golgi membrane (r_3817)
   phosphatidyl-L-serine (1-16:0, 2-18:1) [endoplasmic reticulum membrane] <=> phosphatidyl-L-serine (1-16:0, 2-18:1) [Golgi membrane]
   Note: Modeling reaction required for intercellular transport, gene unknown

1539. phosphatidyl-L-serine (1-16:1, 2-18:1) transport, ER membrane-Golgi membrane (r_3818)
   phosphatidyl-L-serine (1-16:1, 2-18:1) [endoplasmic reticulum membrane] <=> phosphatidyl-L-serine (1-16:1, 2-18:1) [Golgi membrane]
   Note: Modeling reaction required for intercellular transport, gene unknown

1540. phosphatidyl-L-serine (1-18:0, 2-18:1) transport, ER membrane-Golgi membrane (r_3819)
   phosphatidyl-L-serine (1-18:0, 2-18:1) [endoplasmic reticulum membrane] <=> phosphatidyl-L-serine (1-18:0, 2-18:1) [Golgi membrane]
   Note: Modeling reaction required for intercellular transport, gene unknown

1541. phosphatidyl-L-serine (1-18:1, 2-18:1) transport, ER membrane-Golgi membrane (r_3820)
   phosphatidyl-L-serine (1-18:1, 2-18:1) [endoplasmic reticulum membrane] <=> phosphatidyl-L-serine (1-18:1, 2-18:1) [Golgi membrane]
   Note: Modeling reaction required for intercellular transport, gene unknown

1542. phosphatidyl-L-serine (1-16:0, 2-16:1) transport, ER membrane-vacuolar membrane (r_3845)
   phosphatidyl-L-serine (1-16:0, 2-16:1) [endoplasmic reticulum membrane] <=> phosphatidyl-L-serine (1-16:0, 2-16:1) [vacuolar membrane]
   Note: Modeling reaction required for intercellular transport, gene unknown

1543. phosphatidyl-L-serine (1-16:1, 2-16:1) transport, ER membrane-vacuolar membrane (r_3846)
   phosphatidyl-L-serine (1-16:1, 2-16:1) [endoplasmic reticulum membrane] <=> phosphatidyl-L-serine (1-16:1, 2-16:1) [vacuolar membrane]
   Note: Modeling reaction required for intercellular transport, gene unknown

1544. phosphatidyl-L-serine (1-18:0, 2-16:1) transport, ER membrane-vacuolar membrane (r_3847)
   phosphatidyl-L-serine (1-18:0, 2-16:1) [endoplasmic reticulum membrane] <=> phosphatidyl-L-serine (1-18:0, 2-16:1) [vacuolar membrane]
   Note: Modeling reaction required for intercellular transport, gene unknown

1545. phosphatidyl-L-serine (1-18:1, 2-16:1) transport, ER membrane-vacuolar membrane (r_3848)
   phosphatidyl-L-serine (1-18:1, 2-16:1) [endoplasmic reticulum membrane] <=> phosphatidyl-L-serine (1-18:1, 2-16:1) [vacuolar membrane]
   Note: Modeling reaction required for intercellular transport, gene unknown

1546. phosphatidyl-L-serine (1-16:0, 2-18:1) transport, ER membrane-vacuolar membrane (r_3849)
   phosphatidyl-L-serine (1-16:0, 2-18:1) [endoplasmic reticulum membrane] <=> phosphatidyl-L-serine (1-16:0, 2-18:1) [vacuolar membrane]
   Note: Modeling reaction required for intercellular transport, gene unknown

1547. phosphatidyl-L-serine (1-16:1, 2-18:1) transport, ER membrane-vacuolar membrane (r_3850)
   phosphatidyl-L-serine (1-16:1, 2-18:1) [endoplasmic reticulum membrane] <=> phosphatidyl-L-serine (1-16:1, 2-18:1) [vacuolar membrane]
   Note: Modeling reaction required for intercellular transport, gene unknown

1548. phosphatidyl-L-serine (1-18:0, 2-18:1) transport, ER membrane-vacuolar membrane (r_3851)
   phosphatidyl-L-serine (1-18:0, 2-18:1) [endoplasmic reticulum membrane] <=> phosphatidyl-L-serine (1-18:0, 2-18:1) [vacuolar membrane]
   Note: Modeling reaction required for intercellular transport, gene unknown

1549. phosphatidyl-L-serine (1-18:1, 2-18:1) transport, ER membrane-vacuolar membrane (r_3852)
   phosphatidyl-L-serine (1-18:1, 2-18:1) [endoplasmic reticulum membrane] <=> phosphatidyl-L-serine (1-18:1, 2-18:1) [vacuolar membrane]
   Note: Modeling reaction required for intercellular transport, gene unknown

1550. phosphatidylcholine (1-16:0, 2-16:1) transport, ER membrane-cell envelope (r_3877)
   phosphatidylcholine (1-16:0, 2-16:1) [endoplasmic reticulum membrane] <=> phosphatidylcholine (1-16:0, 2-16:1) [cell envelope]
   Note: Modeling reaction required for intercellular transport, gene unknown

1551. phosphatidylcholine (1-16:1, 2-16:1) transport, ER membrane-cell envelope (r_3878)
   phosphatidylcholine (1-16:1, 2-16:1) [endoplasmic reticulum membrane] <=> phosphatidylcholine (1-16:1, 2-16:1) [cell envelope]
   Note: Modeling reaction required for intercellular transport, gene unknown

1552. phosphatidylcholine (1-18:0, 2-16:1) transport, ER membrane-cell envelope (r_3879)
   phosphatidylcholine (1-18:0, 2-16:1) [endoplasmic reticulum membrane] <=> phosphatidylcholine (1-18:0, 2-16:1) [cell envelope]
   Note: Modeling reaction required for intercellular transport, gene unknown

1553. phosphatidylcholine (1-18:1, 2-16:1) transport, ER membrane-cell envelope (r_3880)
   phosphatidylcholine (1-18:1, 2-16:1) [endoplasmic reticulum membrane] <=> phosphatidylcholine (1-18:1, 2-16:1) [cell envelope]
   Note: Modeling reaction required for intercellular transport, gene unknown

1554. phosphatidylcholine (1-16:0, 2-18:1) transport, ER membrane-cell envelope (r_3881)
   phosphatidylcholine (1-16:0, 2-18:1) [endoplasmic reticulum membrane] <=> phosphatidylcholine (1-16:0, 2-18:1) [cell envelope]
   Note: Modeling reaction required for intercellular transport, gene unknown

1555. phosphatidylcholine (1-16:1, 2-18:1) transport, ER membrane-cell envelope (r_3882)
   phosphatidylcholine (1-16:1, 2-18:1) [endoplasmic reticulum membrane] <=> phosphatidylcholine (1-16:1, 2-18:1) [cell envelope]
   Note: Modeling reaction required for intercellular transport, gene unknown

1556. phosphatidylcholine (1-18:0, 2-18:1) transport, ER membrane-cell envelope (r_3883)
   phosphatidylcholine (1-18:0, 2-18:1) [endoplasmic reticulum membrane] <=> phosphatidylcholine (1-18:0, 2-18:1) [cell envelope]
   Note: Modeling reaction required for intercellular transport, gene unknown

1557. phosphatidylcholine (1-18:1, 2-18:1) transport, ER membrane-cell envelope (r_3884)
   phosphatidylcholine (1-18:1, 2-18:1) [endoplasmic reticulum membrane] <=> phosphatidylcholine (1-18:1, 2-18:1) [cell envelope]
   Note: Modeling reaction required for intercellular transport, gene unknown

1558. phosphatidyl-L-serine (1-16:0, 2-16:1) transport, ER membrane-cell envelope (r_3893)
   phosphatidyl-L-serine (1-16:0, 2-16:1) [endoplasmic reticulum membrane] <=> phosphatidyl-L-serine (1-16:0, 2-16:1) [cell envelope]
   Note: Modeling reaction required for intercellular transport, gene unknown

1559. phosphatidyl-L-serine (1-16:1, 2-16:1) transport, ER membrane-cell envelope (r_3894)
   phosphatidyl-L-serine (1-16:1, 2-16:1) [endoplasmic reticulum membrane] <=> phosphatidyl-L-serine (1-16:1, 2-16:1) [cell envelope]
   Note: Modeling reaction required for intercellular transport, gene unknown

1560. phosphatidyl-L-serine (1-18:0, 2-16:1) transport, ER membrane-cell envelope (r_3895)
   phosphatidyl-L-serine (1-18:0, 2-16:1) [endoplasmic reticulum membrane] <=> phosphatidyl-L-serine (1-18:0, 2-16:1) [cell envelope]
   Note: Modeling reaction required for intercellular transport, gene unknown

1561. phosphatidyl-L-serine (1-18:1, 2-16:1) transport, ER membrane-cell envelope (r_3896)
   phosphatidyl-L-serine (1-18:1, 2-16:1) [endoplasmic reticulum membrane] <=> phosphatidyl-L-serine (1-18:1, 2-16:1) [cell envelope]
   Note: Modeling reaction required for intercellular transport, gene unknown

1562. phosphatidyl-L-serine (1-16:0, 2-18:1) transport, ER membrane-cell envelope (r_3897)
   phosphatidyl-L-serine (1-16:0, 2-18:1) [endoplasmic reticulum membrane] <=> phosphatidyl-L-serine (1-16:0, 2-18:1) [cell envelope]
   Note: Modeling reaction required for intercellular transport, gene unknown

1563. phosphatidyl-L-serine (1-16:1, 2-18:1) transport, ER membrane-cell envelope (r_3898)
   phosphatidyl-L-serine (1-16:1, 2-18:1) [endoplasmic reticulum membrane] <=> phosphatidyl-L-serine (1-16:1, 2-18:1) [cell envelope]
   Note: Modeling reaction required for intercellular transport, gene unknown

1564. phosphatidyl-L-serine (1-18:0, 2-18:1) transport, ER membrane-cell envelope (r_3899)
   phosphatidyl-L-serine (1-18:0, 2-18:1) [endoplasmic reticulum membrane] <=> phosphatidyl-L-serine (1-18:0, 2-18:1) [cell envelope]
   Note: Modeling reaction required for intercellular transport, gene unknown

1565. phosphatidyl-L-serine (1-18:1, 2-18:1) transport, ER membrane-cell envelope (r_3900)
   phosphatidyl-L-serine (1-18:1, 2-18:1) [endoplasmic reticulum membrane] <=> phosphatidyl-L-serine (1-18:1, 2-18:1) [cell envelope]
   Note: Modeling reaction required for intercellular transport, gene unknown

1566. lignoceric acid transport, cell envelope-ER membrane (r_3901)
   lignoceric acid [cell envelope] <=> lignoceric acid [endoplasmic reticulum membrane]
   Note: Modeling reaction required for intercellular transport, gene unknown

1567. lignoceric acid transport, ER membrane-lipid particle (r_3683)
   lignoceric acid [endoplasmic reticulum membrane] <=> lignoceric acid [lipid particle]
   Note: Modeling reaction required for intercellular transport, gene unknown

1568. fatty-acid--CoA ligase (lignoceric acid), lipid particle (r_2217)
   CoA + ATP + lignoceric acid <=> diphosphate + AMP + tetracosanoyl-CoA  (lipid particle)
   Genes: Hanpo2_16723
   Note: Included by getModelFromHomology

1569. lignoceric acid transport, ER membrane-ER (r_3937)
   lignoceric acid [endoplasmic reticulum membrane] <=> lignoceric acid [endoplasmic reticulum]
   Note: Modeling reaction required for intercellular transport, gene unknown

1570. cerotic acid transport, cell envelope-ER membrane (r_3902)
   cerotic acid [cell envelope] <=> cerotic acid [endoplasmic reticulum membrane]
   Note: Modeling reaction required for intercellular transport, gene unknown

1571. cerotic acid transport, ER membrane-lipid particle (r_3684)
   cerotic acid [endoplasmic reticulum membrane] <=> cerotic acid [lipid particle]
   Note: Modeling reaction required for intercellular transport, gene unknown

1572. fatty-acid--CoA ligase (cerotic acid), lipid particle (r_2218)
   CoA + ATP + cerotic acid <=> diphosphate + AMP + hexacosanoyl-CoA  (lipid particle)
   Genes: Hanpo2_16723
   Note: Included by getModelFromHomology

1573. cerotic acid transport, ER membrane-ER (r_3938)
   cerotic acid [endoplasmic reticulum membrane] <=> cerotic acid [endoplasmic reticulum]
   Note: Modeling reaction required for intercellular transport, gene unknown

1574. phosphatidate (1-16:0, 2-16:1) transport, cell envelope-ER membrane (r_3903)
   phosphatidate (1-16:0, 2-16:1) [cell envelope] <=> phosphatidate (1-16:0, 2-16:1) [endoplasmic reticulum membrane]
   Note: Modeling reaction required for intercellular transport, gene unknown

1575. phosphatidate (1-16:0, 2-16:1) transport, ER membrane-mitochondrial membrane (r_3759)
   phosphatidate (1-16:0, 2-16:1) [endoplasmic reticulum membrane] <=> phosphatidate (1-16:0, 2-16:1) [mitochondrial membrane]
   Note: Modeling reaction required for intercellular transport, gene unknown

1576. phosphatidate (1-16:0, 2-16:1) transport, ER membrane-Golgi membrane (r_3797)
   phosphatidate (1-16:0, 2-16:1) [endoplasmic reticulum membrane] <=> phosphatidate (1-16:0, 2-16:1) [Golgi membrane]
   Note: Modeling reaction required for intercellular transport, gene unknown

1577. phosphatidate (1-16:0, 2-16:1) transport, ER membrane-vacuolar membrane (r_3829)
   phosphatidate (1-16:0, 2-16:1) [endoplasmic reticulum membrane] <=> phosphatidate (1-16:0, 2-16:1) [vacuolar membrane]
   Note: Modeling reaction required for intercellular transport, gene unknown

1578. phosphatidate (1-16:1, 2-16:1) transport, cell envelope-ER membrane (r_3904)
   phosphatidate (1-16:1, 2-16:1) [cell envelope] <=> phosphatidate (1-16:1, 2-16:1) [endoplasmic reticulum membrane]
   Note: Modeling reaction required for intercellular transport, gene unknown

1579. phosphatidate (1-16:1, 2-16:1) transport, ER membrane-mitochondrial membrane (r_3760)
   phosphatidate (1-16:1, 2-16:1) [endoplasmic reticulum membrane] <=> phosphatidate (1-16:1, 2-16:1) [mitochondrial membrane]
   Note: Modeling reaction required for intercellular transport, gene unknown

1580. phosphatidate (1-16:1, 2-16:1) transport, ER membrane-Golgi membrane (r_3798)
   phosphatidate (1-16:1, 2-16:1) [endoplasmic reticulum membrane] <=> phosphatidate (1-16:1, 2-16:1) [Golgi membrane]
   Note: Modeling reaction required for intercellular transport, gene unknown

1581. phosphatidate (1-16:1, 2-16:1) transport, ER membrane-vacuolar membrane (r_3830)
   phosphatidate (1-16:1, 2-16:1) [endoplasmic reticulum membrane] <=> phosphatidate (1-16:1, 2-16:1) [vacuolar membrane]
   Note: Modeling reaction required for intercellular transport, gene unknown

1582. phosphatidate (1-18:0, 2-16:1) transport, cell envelope-ER membrane (r_3905)
   phosphatidate (1-18:0, 2-16:1) [cell envelope] <=> phosphatidate (1-18:0, 2-16:1) [endoplasmic reticulum membrane]
   Note: Modeling reaction required for intercellular transport, gene unknown

1583. phosphatidate (1-18:0, 2-16:1) transport, ER membrane-mitochondrial membrane (r_3761)
   phosphatidate (1-18:0, 2-16:1) [endoplasmic reticulum membrane] <=> phosphatidate (1-18:0, 2-16:1) [mitochondrial membrane]
   Note: Modeling reaction required for intercellular transport, gene unknown

1584. phosphatidate (1-18:0, 2-16:1) transport, ER membrane-Golgi membrane (r_3799)
   phosphatidate (1-18:0, 2-16:1) [endoplasmic reticulum membrane] <=> phosphatidate (1-18:0, 2-16:1) [Golgi membrane]
   Note: Modeling reaction required for intercellular transport, gene unknown

1585. phosphatidate (1-18:0, 2-16:1) transport, ER membrane-vacuolar membrane (r_3831)
   phosphatidate (1-18:0, 2-16:1) [endoplasmic reticulum membrane] <=> phosphatidate (1-18:0, 2-16:1) [vacuolar membrane]
   Note: Modeling reaction required for intercellular transport, gene unknown

1586. phosphatidate (1-18:1, 2-16:1) transport, cell envelope-ER membrane (r_3906)
   phosphatidate (1-18:1, 2-16:1) [cell envelope] <=> phosphatidate (1-18:1, 2-16:1) [endoplasmic reticulum membrane]
   Note: Modeling reaction required for intercellular transport, gene unknown

1587. phosphatidate (1-18:1, 2-16:1) transport, ER membrane-mitochondrial membrane (r_3762)
   phosphatidate (1-18:1, 2-16:1) [endoplasmic reticulum membrane] <=> phosphatidate (1-18:1, 2-16:1) [mitochondrial membrane]
   Note: Modeling reaction required for intercellular transport, gene unknown

1588. phosphatidate (1-18:1, 2-16:1) transport, ER membrane-Golgi membrane (r_3800)
   phosphatidate (1-18:1, 2-16:1) [endoplasmic reticulum membrane] <=> phosphatidate (1-18:1, 2-16:1) [Golgi membrane]
   Note: Modeling reaction required for intercellular transport, gene unknown

1589. phosphatidate (1-18:1, 2-16:1) transport, ER membrane-vacuolar membrane (r_3832)
   phosphatidate (1-18:1, 2-16:1) [endoplasmic reticulum membrane] <=> phosphatidate (1-18:1, 2-16:1) [vacuolar membrane]
   Note: Modeling reaction required for intercellular transport, gene unknown

1590. 1-phosphatidyl-1D-myo-inositol 4-phosphate (1-16:0, 2-16:1) transport, cell envelope-ER membrane (r_3911)
   1-phosphatidyl-1D-myo-inositol 4-phosphate (1-16:0, 2-16:1) [cell envelope] <=> 1-phosphatidyl-1D-myo-inositol 4-phosphate (1-16:0, 2-16:1) [endoplasmic reticulum membrane]
   Note: Modeling reaction required for intercellular transport, gene unknown

1591. 1-phosphatidyl-1D-myo-inositol 4-phosphate (1-16:1, 2-16:1) transport, cell envelope-ER membrane (r_3912)
   1-phosphatidyl-1D-myo-inositol 4-phosphate (1-16:1, 2-16:1) [cell envelope] <=> 1-phosphatidyl-1D-myo-inositol 4-phosphate (1-16:1, 2-16:1) [endoplasmic reticulum membrane]
   Note: Modeling reaction required for intercellular transport, gene unknown

1592. 1-phosphatidyl-1D-myo-inositol 4-phosphate (1-18:0, 2-16:1) transport, cell envelope-ER membrane (r_3913)
   1-phosphatidyl-1D-myo-inositol 4-phosphate (1-18:0, 2-16:1) [cell envelope] <=> 1-phosphatidyl-1D-myo-inositol 4-phosphate (1-18:0, 2-16:1) [endoplasmic reticulum membrane]
   Note: Modeling reaction required for intercellular transport, gene unknown

1593. 1-phosphatidyl-1D-myo-inositol 4-phosphate (1-18:1, 2-16:1) transport, cell envelope-ER membrane (r_3914)
   1-phosphatidyl-1D-myo-inositol 4-phosphate (1-18:1, 2-16:1) [cell envelope] <=> 1-phosphatidyl-1D-myo-inositol 4-phosphate (1-18:1, 2-16:1) [endoplasmic reticulum membrane]
   Note: Modeling reaction required for intercellular transport, gene unknown

1594. 1-phosphatidyl-1D-myo-inositol 4-phosphate (1-16:0, 2-18:1) transport, cell envelope-ER membrane (r_3915)
   1-phosphatidyl-1D-myo-inositol 4-phosphate (1-16:0, 2-18:1) [cell envelope] <=> 1-phosphatidyl-1D-myo-inositol 4-phosphate (1-16:0, 2-18:1) [endoplasmic reticulum membrane]
   Note: Modeling reaction required for intercellular transport, gene unknown

1595. 1-phosphatidyl-1D-myo-inositol 4-phosphate (1-16:1, 2-18:1) transport, cell envelope-ER membrane (r_3916)
   1-phosphatidyl-1D-myo-inositol 4-phosphate (1-16:1, 2-18:1) [cell envelope] <=> 1-phosphatidyl-1D-myo-inositol 4-phosphate (1-16:1, 2-18:1) [endoplasmic reticulum membrane]
   Note: Modeling reaction required for intercellular transport, gene unknown

1596. 1-phosphatidyl-1D-myo-inositol 4-phosphate (1-18:0, 2-18:1) transport, cell envelope-ER membrane (r_3917)
   1-phosphatidyl-1D-myo-inositol 4-phosphate (1-18:0, 2-18:1) [cell envelope] <=> 1-phosphatidyl-1D-myo-inositol 4-phosphate (1-18:0, 2-18:1) [endoplasmic reticulum membrane]
   Note: Modeling reaction required for intercellular transport, gene unknown

1597. 1-phosphatidyl-1D-myo-inositol 4-phosphate (1-18:1, 2-18:1) transport, cell envelope-ER membrane (r_3918)
   1-phosphatidyl-1D-myo-inositol 4-phosphate (1-18:1, 2-18:1) [cell envelope] <=> 1-phosphatidyl-1D-myo-inositol 4-phosphate (1-18:1, 2-18:1) [endoplasmic reticulum membrane]
   Note: Modeling reaction required for intercellular transport, gene unknown

1598. 1-phosphatidyl-1D-myo-inositol 4,5-bisphosphate (1-16:0, 2-16:1) transport, cell envelope-ER membrane (r_3919)
   1-phosphatidyl-1D-myo-inositol 4,5-bisphosphate (1-16:0, 2-16:1) [cell envelope] <=> 1-phosphatidyl-1D-myo-inositol 4,5-bisphosphate (1-16:0, 2-16:1) [endoplasmic reticulum membrane]
   Note: Modeling reaction required for intercellular transport, gene unknown

1599. 1-phosphatidyl-1D-myo-inositol 4,5-bisphosphate (1-16:1, 2-16:1) transport, cell envelope-ER membrane (r_3920)
   1-phosphatidyl-1D-myo-inositol 4,5-bisphosphate (1-16:1, 2-16:1) [cell envelope] <=> 1-phosphatidyl-1D-myo-inositol 4,5-bisphosphate (1-16:1, 2-16:1) [endoplasmic reticulum membrane]
   Note: Modeling reaction required for intercellular transport, gene unknown

1600. 1-phosphatidyl-1D-myo-inositol 4,5-bisphosphate (1-18:0, 2-16:1) transport, cell envelope-ER membrane (r_3921)
   1-phosphatidyl-1D-myo-inositol 4,5-bisphosphate (1-18:0, 2-16:1) [cell envelope] <=> 1-phosphatidyl-1D-myo-inositol 4,5-bisphosphate (1-18:0, 2-16:1) [endoplasmic reticulum membrane]
   Note: Modeling reaction required for intercellular transport, gene unknown

1601. 1-phosphatidyl-1D-myo-inositol 4,5-bisphosphate (1-18:1, 2-16:1) transport, cell envelope-ER membrane (r_3922)
   1-phosphatidyl-1D-myo-inositol 4,5-bisphosphate (1-18:1, 2-16:1) [cell envelope] <=> 1-phosphatidyl-1D-myo-inositol 4,5-bisphosphate (1-18:1, 2-16:1) [endoplasmic reticulum membrane]
   Note: Modeling reaction required for intercellular transport, gene unknown

1602. 1-phosphatidyl-1D-myo-inositol 4,5-bisphosphate (1-16:0, 2-18:1) transport, cell envelope-ER membrane (r_3923)
   1-phosphatidyl-1D-myo-inositol 4,5-bisphosphate (1-16:0, 2-18:1) [cell envelope] <=> 1-phosphatidyl-1D-myo-inositol 4,5-bisphosphate (1-16:0, 2-18:1) [endoplasmic reticulum membrane]
   Note: Modeling reaction required for intercellular transport, gene unknown

1603. 1-phosphatidyl-1D-myo-inositol 4,5-bisphosphate (1-16:1, 2-18:1) transport, cell envelope-ER membrane (r_3924)
   1-phosphatidyl-1D-myo-inositol 4,5-bisphosphate (1-16:1, 2-18:1) [cell envelope] <=> 1-phosphatidyl-1D-myo-inositol 4,5-bisphosphate (1-16:1, 2-18:1) [endoplasmic reticulum membrane]
   Note: Modeling reaction required for intercellular transport, gene unknown

1604. 1-phosphatidyl-1D-myo-inositol 4,5-bisphosphate (1-18:0, 2-18:1) transport, cell envelope-ER membrane (r_3925)
   1-phosphatidyl-1D-myo-inositol 4,5-bisphosphate (1-18:0, 2-18:1) [cell envelope] <=> 1-phosphatidyl-1D-myo-inositol 4,5-bisphosphate (1-18:0, 2-18:1) [endoplasmic reticulum membrane]
   Note: Modeling reaction required for intercellular transport, gene unknown

1605. 1-phosphatidyl-1D-myo-inositol 4,5-bisphosphate (1-18:1, 2-18:1) transport, cell envelope-ER membrane (r_3926)
   1-phosphatidyl-1D-myo-inositol 4,5-bisphosphate (1-18:1, 2-18:1) [cell envelope] <=> 1-phosphatidyl-1D-myo-inositol 4,5-bisphosphate (1-18:1, 2-18:1) [endoplasmic reticulum membrane]
   Note: Modeling reaction required for intercellular transport, gene unknown

1606. zymosteryl palmitoleate transport, ER membrane-cell envelope (r_3927)
   zymosteryl palmitoleate [endoplasmic reticulum membrane] <=> zymosteryl palmitoleate [cell envelope]
   Note: Modeling reaction required for intercellular transport, gene unknown

1607. zymosteryl ester hydrolase (16:1), cell envelope (r_3262), EC 3.1.1.13
   H2O + zymosteryl palmitoleate => H+ + zymosterol + palmitoleate  (cell envelope)
   Genes: Hanpo2_47173
   Note: Included by getModelFromHomology

1608. zymosteryl oleate transport, ER membrane-cell envelope (r_3928)
   zymosteryl oleate [endoplasmic reticulum membrane] <=> zymosteryl oleate [cell envelope]
   Note: Modeling reaction required for intercellular transport, gene unknown

1609. zymosteryl ester hydrolase (18:1), cell envelope (r_3263), EC 3.1.1.13
   H2O + zymosteryl oleate => H+ + zymosterol + oleate  (cell envelope)
   Genes: Hanpo2_47173
   Note: Included by getModelFromHomology

1610. phosphate transport, ER-ER membrane (r_3940)
   phosphate [endoplasmic reticulum] => phosphate [endoplasmic reticulum membrane]
   Note: Modeling reaction required for intercellular transport, gene unknown

1611. 1-phosphatidyl-1D-myo-inositol 3,5-bisphosphate (1-16:0, 2-16:1) transport, vacuolar membrane-cell envelope (r_3949)
   1-phosphatidyl-1D-myo-inositol 3,5-bisphosphate (1-16:0, 2-16:1) [vacuolar membrane] <=> 1-phosphatidyl-1D-myo-inositol 3,5-bisphosphate (1-16:0, 2-16:1) [cell envelope]
   Note: Modeling reaction required for intercellular transport, gene unknown

1612. 1-phosphatidyl-1D-myo-inositol 3,5-bisphosphate (1-16:1, 2-16:1) transport, vacuolar membrane-cell envelope (r_3950)
   1-phosphatidyl-1D-myo-inositol 3,5-bisphosphate (1-16:1, 2-16:1) [vacuolar membrane] <=> 1-phosphatidyl-1D-myo-inositol 3,5-bisphosphate (1-16:1, 2-16:1) [cell envelope]
   Note: Modeling reaction required for intercellular transport, gene unknown

1613. 1-phosphatidyl-1D-myo-inositol 3,5-bisphosphate (1-18:0, 2-16:1) transport, vacuolar membrane-cell envelope (r_3951)
   1-phosphatidyl-1D-myo-inositol 3,5-bisphosphate (1-18:0, 2-16:1) [vacuolar membrane] <=> 1-phosphatidyl-1D-myo-inositol 3,5-bisphosphate (1-18:0, 2-16:1) [cell envelope]
   Note: Modeling reaction required for intercellular transport, gene unknown

1614. 1-phosphatidyl-1D-myo-inositol 3,5-bisphosphate (1-18:1, 2-16:1) transport, vacuolar membrane-cell envelope (r_3952)
   1-phosphatidyl-1D-myo-inositol 3,5-bisphosphate (1-18:1, 2-16:1) [vacuolar membrane] <=> 1-phosphatidyl-1D-myo-inositol 3,5-bisphosphate (1-18:1, 2-16:1) [cell envelope]
   Note: Modeling reaction required for intercellular transport, gene unknown

1615. 1-phosphatidyl-1D-myo-inositol 3,5-bisphosphate (1-16:0, 2-18:1) transport, vacuolar membrane-cell envelope (r_3953)
   1-phosphatidyl-1D-myo-inositol 3,5-bisphosphate (1-16:0, 2-18:1) [vacuolar membrane] <=> 1-phosphatidyl-1D-myo-inositol 3,5-bisphosphate (1-16:0, 2-18:1) [cell envelope]
   Note: Modeling reaction required for intercellular transport, gene unknown

1616. 1-phosphatidyl-1D-myo-inositol 3,5-bisphosphate (1-16:1, 2-18:1) transport, vacuolar membrane-cell envelope (r_3954)
   1-phosphatidyl-1D-myo-inositol 3,5-bisphosphate (1-16:1, 2-18:1) [vacuolar membrane] <=> 1-phosphatidyl-1D-myo-inositol 3,5-bisphosphate (1-16:1, 2-18:1) [cell envelope]
   Note: Modeling reaction required for intercellular transport, gene unknown

1617. 1-phosphatidyl-1D-myo-inositol 3,5-bisphosphate (1-18:0, 2-18:1) transport, vacuolar membrane-cell envelope (r_3955)
   1-phosphatidyl-1D-myo-inositol 3,5-bisphosphate (1-18:0, 2-18:1) [vacuolar membrane] <=> 1-phosphatidyl-1D-myo-inositol 3,5-bisphosphate (1-18:0, 2-18:1) [cell envelope]
   Note: Modeling reaction required for intercellular transport, gene unknown

1618. 1-phosphatidyl-1D-myo-inositol 3,5-bisphosphate (1-18:1, 2-18:1) transport, vacuolar membrane-cell envelope (r_3956)
   1-phosphatidyl-1D-myo-inositol 3,5-bisphosphate (1-18:1, 2-18:1) [vacuolar membrane] <=> 1-phosphatidyl-1D-myo-inositol 3,5-bisphosphate (1-18:1, 2-18:1) [cell envelope]
   Note: Modeling reaction required for intercellular transport, gene unknown

1619. H+ transport, mitochondrion-mitochondrial membrane (r_3957)
   H+ [mitochondrion] <=> H+ [mitochondrial membrane]
   Note: Modeling reaction required for intercellular transport, gene unknown

1620. glycerol 3-phosphate transport, mitochondrion-mitochondrial membrane (r_3958)
   glycerol 3-phosphate [mitochondrion] <=> glycerol 3-phosphate [mitochondrial membrane]
   Note: Modeling reaction required for intercellular transport, gene unknown

1621. CMP transport, mitochondrion-mitochondrial membrane (r_3959)
   CMP [mitochondrion] <=> CMP [mitochondrial membrane]
   Note: Modeling reaction required for intercellular transport, gene unknown

1622. phosphate transport, mitochondrion-mitochondrial membrane (r_3961)
   phosphate [mitochondrion] <=> phosphate [mitochondrial membrane]
   Note: Modeling reaction required for intercellular transport, gene unknown

1623. diphosphate transport, mitochondrion-mitochondrial membrane (r_3962)
   diphosphate [mitochondrion] <=> diphosphate [mitochondrial membrane]
   Note: Modeling reaction required for intercellular transport, gene unknown

1624. protein pseudoreaction (r_4047)
   0.45212 Ala-tRNA(Ala) + 0.1584 Arg-tRNA(Arg) + 0.10017 Asn-tRNA(Asn) + 0.29318 Asp-tRNA(Asp) + 0.0064696 Cys-tRNA(Cys) + 0.10384 Gln-tRNA(Gln) + 0.29739 Glu-tRNA(Glu) + 0.28617 Gly-tRNA(Gly) + 0.065343 His-tRNA(His) + 0.18988 Ile-tRNA(Ile) + 0.2921 Leu-tRNA(Leu) + 0.28208 Lys-tRNA(Lys) + 0.049924 Met-tRNA(Met) + 0.13198 Phe-tRNA(Phe) + 0.16228 Pro-tRNA(Pro) + 0.18266 Ser-tRNA(Ser) + 0.18859 Thr-tRNA(Thr) + 0.028035 Trp-tRNA(Trp) + 0.1005 Tyr-tRNA(Tyr) + 0.26073 Val-tRNA(Val) => 0.45212 tRNA(Ala) + 0.1584 tRNA(Arg) + 0.10017 tRNA(Asn) + 0.29318 tRNA(Asp) + 0.0064696 tRNA(Cys) + 0.10384 tRNA(Gln) + 0.29739 tRNA(Glu) + 0.28617 tRNA(Gly) + 0.065343 tRNA(His) + 0.18988 tRNA(Ile) + 0.2921 tRNA(Leu) + 0.28208 tRNA(Lys) + 0.049924 tRNA(Met) + 0.13198 tRNA(Phe) + 0.16228 tRNA(Pro) + 0.18266 tRNA(Ser) + 0.18859 tRNA(Thr) + 0.028035 tRNA(Trp) + 0.1005 tRNA(Tyr) + 0.26073 tRNA(Val) + protein  (cytoplasm)
   Note: Modeling reaction required for intercellular transport, gene unknown

1625. ceramide transport (r_4051)
   ceramide backbone [Golgi] => ceramide backbone [cytoplasm]
   Note: Modeling reaction required for intercellular transport, gene unknown

1626. inositol phosphomannosylinositol phosphoceramide transport (r_4052)
   inositol phosphomannosylinositol phosphoceramide backbone [Golgi] => inositol phosphomannosylinositol phosphoceramide backbone [cytoplasm]
   Note: Modeling reaction required for intercellular transport, gene unknown

1627. inositol-P-ceramide transport (r_4053)
   inositol-P-ceramide backbone [Golgi] => inositol-P-ceramide backbone [cytoplasm]
   Note: Modeling reaction required for intercellular transport, gene unknown

1628. mannosylinositol phosphorylceramide transport (r_4054)
   mannosylinositol phosphorylceramide backbone [Golgi] => mannosylinositol phosphorylceramide backbone [cytoplasm]
   Note: Modeling reaction required for intercellular transport, gene unknown

1629. long-chain base transport (r_4055)
   long-chain base backbone [endoplasmic reticulum] => long-chain base backbone [cytoplasm]
   Note: Modeling reaction required for intercellular transport, gene unknown

1630. long-chain base phosphate transport (r_4056)
   long-chain base phosphate backbone [endoplasmic reticulum] => long-chain base phosphate backbone [cytoplasm]
   Note: Modeling reaction required for intercellular transport, gene unknown

1631. phosphatidate transport (r_4057)
   phosphatidate backbone [endoplasmic reticulum membrane] => phosphatidate backbone [cytoplasm]
   Note: Modeling reaction required for intercellular transport, gene unknown

1632. diglyceride transport (r_4058)
   diglyceride backbone [endoplasmic reticulum membrane] => diglyceride backbone [cytoplasm]
   Note: Modeling reaction required for intercellular transport, gene unknown

1633. sn-2-acyl-1-lysophosphatidylinositol transport (r_4059)
   sn-2-acyl-1-lysophosphatidylinositol backbone [endoplasmic reticulum membrane] => sn-2-acyl-1-lysophosphatidylinositol backbone [cytoplasm]
   Note: Modeling reaction required for intercellular transport, gene unknown

1634. phosphatidylglycerol transport (r_4060)
   phosphatidylglycerol backbone [mitochondrial membrane] => phosphatidylglycerol backbone [cytoplasm]
   Note: Modeling reaction required for intercellular transport, gene unknown

1635. cardiolipin transport (r_4061)
   cardiolipin backbone [mitochondrial membrane] => cardiolipin backbone [cytoplasm]
   Note: Modeling reaction required for intercellular transport, gene unknown

1636. glycerol 2-phosphate(2-) transport (r_4341)
   glycerol 2-phosphate(2-) [extracellular] <=> glycerol 2-phosphate(2-) [cytoplasm]
   Note: Modeling reaction required for intercellular transport, gene unknown

1637. L-Threonine phosphate transport in via proton symport (r_4343)
   H+ [extracellular] + O-phospho-L-threonine [extracellular] <=> H+ [cytoplasm] + O-phospho-L-threonine [cytoplasm]
   Note: Modeling reaction required for intercellular transport, gene unknown

1638. Guanosine transport via proton symport (r_4346)
   H+ [extracellular] + guanosine 2'-monophosphate [extracellular] <=> H+ [cytoplasm] + guanosine 2'-monophosphate [cytoplasm]
   Note: Modeling reaction required for intercellular transport, gene unknown

1639. Guanosine transport via proton symport(for 3'-GMP) (r_4348)
   H+ [extracellular] + 3'-GMP [extracellular] <=> H+ [cytoplasm] + 3'-GMP [cytoplasm]
   Note: Modeling reaction required for intercellular transport, gene unknown

1640. 2-Phosphoglycolate transport in/out via proton symport (r_4349)
   H+ [extracellular] + 2-phosphoglycolate [extracellular] <=> H+ [cytoplasm] + 2-phosphoglycolate [cytoplasm]
   Note: Modeling reaction required for intercellular transport, gene unknown

1641. cysteamine S-phosphate transport via proton symport (r_4352)
   cysteamine S-phosphate [extracellular] <=> cysteamine S-phosphate [cytoplasm]
   Note: Modeling reaction required for intercellular transport, gene unknown

1642. 2-aminobutyrate transport (r_4356)
   H+ [extracellular] + 2-aminobutanoate [extracellular] <=> H+ [cytoplasm] + 2-aminobutanoate [cytoplasm]
   Note: Modeling reaction required for intercellular transport, gene unknown

1643. Uridine 2'-phosphate transport in via proton symport (r_4358)
   H+ [extracellular] + uridine 2'-phosphate [extracellular] <=> H+ [cytoplasm] + uridine 2'-phosphate [cytoplasm]
   Note: Modeling reaction required for intercellular transport, gene unknown

1644. 3'-UMP transport in via proton symport (r_4360)
   H+ [extracellular] + 3'-UMP [extracellular] <=> H+ [cytoplasm] + 3'-UMP [cytoplasm]
   Note: Modeling reaction required for intercellular transport, gene unknown

1645. Gly-Met transport via proton symport (r_4361)
   H+ [extracellular] + Gly-Met [extracellular] <=> H+ [cytoplasm] + Gly-Met [cytoplasm]
   Note: Modeling reaction required for intercellular transport, gene unknown

1646. Gly-Met transport via proton symport (r_4423)
   H+ [cytoplasm] + Gly-Met [cytoplasm] <=> H+ [vacuole] + Gly-Met [vacuole]
   Note: Modeling reaction required for intercellular transport, gene unknown

1647. N-phosphocreatine transport (r_4364)
   H+ [extracellular] + N-phosphocreatine [extracellular] <=> H+ [cytoplasm] + N-phosphocreatine [cytoplasm]
   Note: Modeling reaction required for intercellular transport, gene unknown

1648. creatinine transport (r_4365)
   H+ [extracellular] + creatinine [extracellular] <=> H+ [cytoplasm] + creatinine [cytoplasm]
   Note: Modeling reaction required for intercellular transport, gene unknown

1649. L-arginine phosphate transport in/out via proton symport (r_4367)
   H+ [extracellular] + N(omega)-phospho-L-arginine [extracellular] <=> H+ [cytoplasm] + N(omega)-phospho-L-arginine [cytoplasm]
   Note: Modeling reaction required for intercellular transport, gene unknown

1650. Tripolyphosphate transport in via proton symport (r_4369)
   H+ [extracellular] + triphosphate [extracellular] <=> H+ [cytoplasm] + triphosphate [cytoplasm]
   Note: Modeling reaction required for intercellular transport, gene unknown

1651. Triphosphate phosphohydrolase (r_4403), EC 3.6.1.25
   H2O + triphosphate => diphosphate + phosphate  (cytoplasm)
   Genes: Hanpo2_17427
   Note: Included by getModelFromHomology

1652. Cytidine- 2'- Monophosphate transport in via proton symport (r_4371)
   H+ [extracellular] + cytidine 2'-phosphate [extracellular] <=> H+ [cytoplasm] + cytidine 2'-phosphate [cytoplasm]
   Note: Modeling reaction required for intercellular transport, gene unknown

1653. 2',3'-Cyclic UMP transport in via proton symport (r_4373)
   H+ [extracellular] + 2',3'-cyclic UMP [extracellular] <=> H+ [cytoplasm] + 2',3'-cyclic UMP [cytoplasm]
   Note: Modeling reaction required for intercellular transport, gene unknown

1654. 3-Sulfino-L-alanine transport via proton antiport (r_4375)
   H+ [extracellular] + 3-sulfino-L-alanine [extracellular] <=> H+ [cytoplasm] + 3-sulfino-L-alanine [cytoplasm]
   Note: Modeling reaction required for intercellular transport, gene unknown

1655. 3AMP transport via diffusion (extracellular to periplasm) (r_4377)
   3'-AMP [extracellular] <=> 3'-AMP [cytoplasm]
   Note: Modeling reaction required for intercellular transport, gene unknown

1656. Palatinose transport in via proton symport (r_4379)
   H+ [extracellular] + 6-O-alpha-D-glucopyranosyl-D-fructofuranose [extracellular] <=> H+ [cytoplasm] + 6-O-alpha-D-glucopyranosyl-D-fructofuranose [cytoplasm]
   Note: Modeling reaction required for intercellular transport, gene unknown

1657. Acetylcysteine transport via proton symport (r_4381)
   H+ [extracellular] + N-acetyl-L-cysteine [extracellular] <=> H+ [cytoplasm] + N-acetyl-L-cysteine [cytoplasm]
   Note: Modeling reaction required for intercellular transport, gene unknown

1658. etrathionate transport via diffusion (r_4383)
   tetrathionate [extracellular] <=> tetrathionate [cytoplasm]
   Note: Modeling reaction required for intercellular transport, gene unknown

1659. 5-Dehydro-D-gluconate transport via proton symport (r_4385)
   H+ [extracellular] + 5-dehydro-D-gluconate [extracellular] <=> H+ [cytoplasm] + 5-dehydro-D-gluconate [cytoplasm]
   Note: Modeling reaction required for intercellular transport, gene unknown

1660. ala-L-asp-L transport via proton symport (r_4387)
   H+ [extracellular] + Ala-Asp [extracellular] <=> H+ [cytoplasm] + Ala-Asp [cytoplasm]
   Note: Modeling reaction required for intercellular transport, gene unknown

1661. ala-L-asp-L transport via proton symport (r_4431)
   H+ [cytoplasm] + Ala-Asp [cytoplasm] <=> H+ [vacuole] + Ala-Asp [vacuole]
   Note: Modeling reaction required for intercellular transport, gene unknown

1662. 2',3'-Cyclic CMP transport in via proton symport (r_4389)
   H+ [extracellular] + 2',3'-cyclic CMP [extracellular] <=> H+ [cytoplasm] + 2',3'-cyclic CMP [cytoplasm]
   Note: Modeling reaction required for intercellular transport, gene unknown

1663. Methanol diffusion (r_4391)
   methanol [cytoplasm] => methanol [extracellular]
   Note: Modeling reaction required for intercellular transport, gene unknown

1664. alpha-Methyl-D-glucoside transport via proton symport (r_4392)
   H+ [extracellular] + methyl alpha-D-glucopyranoside [extracellular] <=> H+ [cytoplasm] + methyl alpha-D-glucopyranoside [cytoplasm]
   Note: Modeling reaction required for intercellular transport, gene unknown

1665. D-tagatose uptake via diffusion (r_4395)
   D-tagatose [extracellular] <=> D-tagatose [cytoplasm]
   Note: Modeling reaction required for intercellular transport, gene unknown

1666. Ala-Gln transport via proton symport (r_4398)
   H+ [extracellular] + Ala-Gln [extracellular] <=> H+ [cytoplasm] + Ala-Gln [cytoplasm]
   Note: Modeling reaction required for intercellular transport, gene unknown